Dimethylallyl diphosphate biosynthesis in Paraburkholderia aromaticivorans

Class: Isoprenoid biosynthesis. Proteins placed by automatic annotation (unreviewed entries).

Sub-pathway: dimethylallyl diphosphate from (2E)-4-hydroxy-3-methylbutenyl diphosphate
Step 1 of 1: 4-hydroxy-3-methylbut-2-enyl diphosphate reductase (EC 1.17.7.4). Genes: ispH (CJU94_09240, A0A248VHJ8)
  isopentenyl diphosphate + 2 oxidized [2Fe-2S]-[ferredoxin] + H2O = (2E)-4-hydroxy-3-methylbut-2-enyl diphosphate + 2 reduced [2Fe-2S]-[ferredoxin] + 2 H(+) [RHEA:24488]
  dimethylallyl diphosphate + 2 oxidized [2Fe-2S]-[ferredoxin] + H2O = (2E)-4-hydroxy-3-methylbut-2-enyl diphosphate + 2 reduced [2Fe-2S]-[ferredoxin] + 2 H(+) [RHEA:24825]
Step 1 of 1: 4-hydroxy-3-methylbut-2-enyl diphosphate reductase (EC 1.17.7.4). Genes: ispH (CJU94_28505, A0A248VSQ5)
  dimethylallyl diphosphate + 2 oxidized [2Fe-2S]-[ferredoxin] + H2O = (2E)-4-hydroxy-3-methylbut-2-enyl diphosphate + 2 reduced [2Fe-2S]-[ferredoxin] + 2 H(+) [RHEA:24825]
  isopentenyl diphosphate + 2 oxidized [2Fe-2S]-[ferredoxin] + H2O = (2E)-4-hydroxy-3-methylbut-2-enyl diphosphate + 2 reduced [2Fe-2S]-[ferredoxin] + 2 H(+) [RHEA:24488]
